# Solute transport > primary active transport > ABC superfamily > ABC1 family > subfamily ABCB transporter

Organism: Allium sativum
Source: MapMan bin assignment (PLAZA 5.0)

Genes assigned to this bin (19):
- Asa4G05747
- Asa5G04056
- Asa4G00446
- Asa0G00966
- Asa4G05748
- Asa8G04380
- Asa3G03189
- Asa6G05384
- Asa4G06201
- Asa5G00162
- Asa4G04258
- Asa0G05181
- Asa3G04774
- Asa1G03315
- Asa7G01711
- Asa2G05686
- Asa6G05496
- Asa3G04644
- Asa4G03059

Identifier: 24.1.3.1.1
Parent bin: Solute transport > primary active transport > ABC superfamily > ABC1 family
